(R)-pantothenate biosynthesis in Affinirhizobium straminoryzae

Class: Cofactor biosynthesis. Proteins placed by automatic annotation (unreviewed entries).

Sub-pathway: (R)-pantoate from 3-methyl-2-oxobutanoate
Step 2 of 2: 2-dehydropantoate 2-reductase (EC 1.1.1.169). Genes: FNA46_02240 (A0A549THA2)
  (R)-pantoate + NADP(+) = 2-dehydropantoate + NADPH + H(+) [RHEA:16233]
